One subsystem of Lactobacillus kefiri strain OG2 (Tjmoutinho/Lactobacillus), a genome-scale metabolic model of Lentilactobacillus kefiri: 3 reactions and 3 genes.
The model file names no subsystems; reactions are grouped by the subsystem or pathway that their identifiers have in BiGG, VMH, KEGG or MetaCyc, so a group may be only a fragment of its pathway.

1. ATP:riboflavin 5'-phosphotransferase, EC 2.7.1.26
   ATP + Riboflavin <-> ADP + FMN + H+  (cytosol)
   Genes: (33962_._5_._peg_._2113 or 33962_._5_._peg_._724) and (33962_._5_._peg_._2113 or 33962_._5_._peg_._724)

2. ATP:FMN adenylyltransferase, EC 2.7.7.2
   ATP + FMN -> PPi + FAD  (cytosol)
   Genes: (33962_._5_._peg_._2113 or 33962_._5_._peg_._724) and (33962_._5_._peg_._2113 or 33962_._5_._peg_._724)

3. 2,5-Diamino-6-hydroxy-4-(5-phosphoribosylamino)-pyrimidine 2-aminohydrolase, EC 3.5.4.26
   H2O + H+ + 2,5-Diamino-6-(5'-phosphoribosylamino)-4-pyrimidineone -> NH3 + 5-Amino-6--5-phosphoribosylaminouracil  (cytosol)
   Genes: 33962_._5_._peg_._2115

Genes: 33962_._5_._peg_._2113, 33962_._5_._peg_._724, 33962_._5_._peg_._2115

Subsystem: Riboflavin metabolism